# Pentose and glucuronate interconversions - Methylobacterium radiotolerans
KEGG pathway mrd00040
Organism: Methylobacterium radiotolerans (Prokaryotes > Bacteria > Alphaproteobacteria > Methylobacterium)
Derived from the reference map by orthology, which does not show that the pathway is active here.
Class: Metabolism > Carbohydrate metabolism

Reactions
- UDP-glucose <=> UDP-glucuronate. UDP-glucose + H2O + 2 NAD+ <=> UDP-glucuronate + 2 NADH + 2 H+ (R00286, EC 1.1.1.22). Catalysed by UDPglucose 6-dehydrogenase: Mrad2831_0953, Mrad2831_4606.
- Xylitol <=> D-Xylulose. Xylitol + NAD+ <=> D-Xylulose + NADH + H+ (R01896, EC 1.1.1.14). Catalysed by L-iditol 2-dehydrogenase: Mrad2831_0338.
- D-Glucose 1-phosphate => UDP-glucose. UTP + D-Glucose 1-phosphate <=> Diphosphate + UDP-glucose (R00289, EC 2.7.7.9). Catalysed by UTP--glucose-1-phosphate uridylyltransferase: Mrad2831_0041.
- D-Xylose => D-Xylonolactone. D-Xylose + NAD+ <=> D-Xylonolactone + NADH + H+ (R01429, EC 1.1.1.175). Catalysed by D-xylose 1-dehydrogenase: Mrad2831_5401.
- D-Xylonolactone <=> D-Xylonate. D-Xylonolactone + H2O <=> D-Xylonate (R02427, EC 3.1.1.110). Catalysed by xylono-1,5-lactonase: Mrad2831_1323.
- D-Xylonate <=> 2-Dehydro-3-deoxy-D-xylonate. D-Xylonate <=> 2-Dehydro-3-deoxy-D-xylonate + H2O (R02429, EC 4.2.1.82). Catalysed by xylonate dehydratase: Mrad2831_1326, Mrad2831_2904.
- 2,5-Dioxopentanoate => 2-Oxoglutarate. 2,5-Dioxopentanoate + NADP+ + H2O <=> 2-Oxoglutarate + NADPH + H+ (R00264, EC 1.2.1.26). Catalysed by 2,5-dioxopentanoate dehydrogenase: Mrad2831_2116.
- D-Ribulose 5-phosphate <=> D-Xylulose 5-phosphate (R01529, EC 5.1.3.1). Catalysed by ribulose-phosphate 3-epimerase: Mrad2831_3557.
- D-Ribulose 1-phosphate <=> Glycerone phosphate + Glycolaldehyde (R12696, EC 4.1.2.17). Catalysed by L-fuculose-phosphate aldolase: Mrad2831_2791.
